Phosphatidylethanolamine biosynthesis in Donghicola eburneus

Class: Phospholipid metabolism. Proteins placed by automatic annotation (unreviewed entries).

Sub-pathway: phosphatidylethanolamine from CDP-diacylglycerol
Step 2 of 2: phosphatidylserine decarboxylase (EC 4.1.1.65). Genes: psd (KARMA_0213, A0A1M4MV13)
  a 1,2-diacyl-sn-glycero-3-phospho-L-serine + H(+) = a 1,2-diacyl-sn-glycero-3-phosphoethanolamine + CO2 [RHEA:20828]
